D-alanine biosynthesis in Chryseobacterium angstadtii

Class: Amino-acid biosynthesis. Proteins placed by automatic annotation (unreviewed entries).

Sub-pathway: D-alanine from L-alanine
Step 1 of 1: alanine racemase (EC 5.1.1.1). Genes: ACM46_03560 (A0A0J7IL48)
  L-alanine = D-alanine [RHEA:20249]
